Organism: Echinochloa crus-galli

Inferred computationally, by protein orthology, from the curated rice pathway; names of forms and residue numbers follow that pathway's proteins.

Steps in order:

Step 1. L-Glu converts to NAcGlu
Reaction: L-Glu + Ac-CoA -> NAcGlu + CoA-SH
Compartment: plastid stroma
Catalysed by: Homologues of Aminoacid-N-acetyltransferase, L-glutamate N-acetyltransferase activity, acting on acetyl-CoA as donor (EC 2.3.1.1)
Where:
  L-Glu = L-glutamate(1-)
  Ac-CoA = acetyl-CoA(4-)
  NAcGlu = N-acetyl-L-glutamic acid
  CoA-SH = coenzyme A(4-)
  Homologues of Aminoacid-N-acetyltransferase = any of scaffold5.473, scaffold45.201, scaffold7.16
Next: step 2

Step 2. Conversion of NAcGlu to N-acetylglutamyl phosphate
Reaction: NAcGlu + ATP -> N-acetylglutamyl-phosphate + ADP
Compartment: plastid stroma
Catalysed by: Homologues of acetylglutamate kinase, acetylglutamate kinase activity (EC 2.7.2.8)
Where:
  N-acetylglutamyl-phosphate = N-acetyl-L-gamma-glutamyl phosphate
  Homologues of acetylglutamate kinase = any of scaffold94.24, scaffold49.473
Next: step 3

Step 3. Conversion of N-acetylglutamyl phosphate to N-acetyl-L-glutamate-5-semialdehyde
Reaction: N-acetylglutamyl-phosphate + NADPH -> N-acetyl-L-glutamate 5-semialdehyde + NADP+ + Pi
Compartment: plastid stroma
Catalysed by: Homologues of N-acetyl-gamma-glutamyl-phosphate reductase, N-acetyl-gamma-glutamyl-phosphate reductase (NADP+) activity (EC 1.2.1.38)
Where:
  N-acetyl-L-glutamate 5-semialdehyde = 2-acetamido-5-oxopentanoic acid
  Homologues of N-acetyl-gamma-glutamyl-phosphate reductase = any of scaffold55.298, scaffold286.56, scaffold61.285, scaffold55.135
Next: step 4

Step 4. Conversion of L-Glu to N-acetyl-L-ornithine
Reaction: L-Glu + N-acetyl-L-glutamate 5-semialdehyde -> N-acetyl-L-ornithine + 2OG
Compartment: plastid stroma
Catalysed by: Homologues of acetylornithine transaminase, aspartate-semialdehyde dehydrogenase (NADP+) activity (EC 1.2.1.11)
Where:
  N-acetyl-L-ornithine = N(2)-acetyl-L-ornithine
  2OG = 2-oxoglutarate(2-)
  Homologues of acetylornithine transaminase = any of scaffold40.445, scaffold1021.2, scaffold13.200, scaffold242.136
Next: step 5
Leads on, in another pathway, to: Synthesis of L-Ornithine catalyzed by acetyltransferase

Step 5. Synthesis of L-Ornithine catalyzed by deacetylase
Reaction: N-acetyl-L-ornithine + H2O -> L-Orn + CH3COO-
Compartment: plastid stroma
Catalysed by: Homologues of Acetylornithine deacetylase, acetylornithine deacetylase activity (EC 3.5.1.16)
Where:
  L-Orn = L-ornithinium(1+)
  CH3COO- = acetic acid
  Homologues of Acetylornithine deacetylase = any of scaffold108.20, scaffold2.935, scaffold46.314
Leads on, in another pathway, to: ornithine carbamoyltransferase; Conversion of L-Ornithine to L-citrulline; ornithine carbamoyltransferase (L-ornithine to L-citrulline)

Members (16): scaffold1021.2, scaffold108.20, scaffold13.200, scaffold2.935, scaffold242.136, scaffold286.56, scaffold40.445, scaffold45.201, scaffold46.314, scaffold49.473, scaffold5.473, scaffold55.135, scaffold55.298, scaffold61.285, scaffold7.16, scaffold94.24

These steps make up the pathway: Ornithine biosynthesis
Plant Reactome R-ECG-1119539; GO: L-ornithine biosynthetic process (GO:0006592)

Parent pathway: Amino acid biosynthesis